Peptidoglycan biosynthesis in Corynebacterium pilosum

Class: Cell wall biogenesis. Proteins placed by automatic annotation (unreviewed entries).

Member: D-alanine--D-alanine ligase (EC 6.3.2.4). Genes: ddl (NCTC11862_02138, A0A376CPW2)
  2 D-alanine + ATP = D-alanyl-D-alanine + ADP + phosphate + H(+) [RHEA:11224]
Member: UDP-N-acetylmuramate dehydrogenase (EC 1.3.1.98). Genes: MurB (NCTC11862_01312, A0A376CMS7)
  UDP-N-acetyl-alpha-D-muramate + NADP(+) = UDP-N-acetyl-3-O-(1-carboxyvinyl)-alpha-D-glucosamine + NADPH + H(+) [RHEA:12248]
Member: glutamate racemase (EC 5.1.1.3). Genes: racE (NCTC11862_00485, A0A376CKU5)
  L-glutamate = D-glutamate [RHEA:12813]
Member: UDP-N-acetylmuramoyl-L-alanine--D-glutamate ligase (EC 6.3.2.9). Genes: murD (NCTC11862_00180, A0A376CIS0)
  UDP-N-acetyl-alpha-D-muramoyl-L-alanine + D-glutamate + ATP = UDP-N-acetyl-alpha-D-muramoyl-L-alanyl-D-glutamate + ADP + phosphate + H(+) [RHEA:16429]
Member: UDP-N-acetylglucosamine 1-carboxyvinyltransferase (EC 2.5.1.7). Genes: murA (NCTC11862_00524, A0A376CK01)
  phosphoenolpyruvate + UDP-N-acetyl-alpha-D-glucosamine = UDP-N-acetyl-3-O-(1-carboxyvinyl)-alpha-D-glucosamine + phosphate [RHEA:18681]
Member: UDP-N-acetylmuramate--L-alanine ligase (EC 6.3.2.8). Genes: MurC (NCTC11862_00177, A0A376CIV7)
  UDP-N-acetyl-alpha-D-muramate + L-alanine + ATP = UDP-N-acetyl-alpha-D-muramoyl-L-alanine + ADP + phosphate + H(+) [RHEA:23372]
Member: UDP-N-acetylmuramoyl-L-alanyl-D-glutamate--2,6-diaminopimelate ligase (EC 6.3.2.13). Genes: murE (NCTC11862_00183, A0A376CIX7)
  UDP-N-acetyl-alpha-D-muramoyl-L-alanyl-D-glutamate + meso-2,6-diaminopimelate + ATP = UDP-N-acetyl-alpha-D-muramoyl-L-alanyl-gamma-D-glutamyl-meso-2,6-diaminopimelate + ADP + phosphate + H(+) [RHEA:23676]
Member: peptidoglycan glycosyltransferase (EC 2.4.99.28). Genes: ftsW_1 (NCTC11862_00179, A0A376CL12)
  [GlcNAc-(1->4)-Mur2Ac(oyl-L-Ala-gamma-D-Glu-L-Lys-D-Ala-D-Ala)](n)-di-trans,octa-cis-undecaprenyl diphosphate + beta-D-GlcNAc-(1->4)-Mur2Ac(oyl-L-Ala-gamma-D-Glu-L-Lys-D-Ala-D-Ala)-di-trans,octa-cis-undecaprenyl diphosphate = [GlcNAc-(1->4)-Mur2Ac(oyl-L-Ala-gamma-D-Glu-L-Lys-D-Ala-D-Ala)](n+1)-di-trans,octa-cis-undecaprenyl diphosphate + di-trans,octa-cis-undecaprenyl diphosphate + H(+) [RHEA:23708]
Member: UDP-N-acetylmuramoyl-tripeptide--D-alanyl-D-alanine ligase (EC 6.3.2.10). Genes: murF (NCTC11862_00182, A0A376CJT9)
  D-alanyl-D-alanine + UDP-N-acetyl-alpha-D-muramoyl-L-alanyl-gamma-D-glutamyl-meso-2,6-diaminopimelate + ATP = UDP-N-acetyl-alpha-D-muramoyl-L-alanyl-gamma-D-glutamyl-meso-2,6-diaminopimeloyl-D-alanyl-D-alanine + ADP + phosphate + H(+) [RHEA:28374]
Member: phospho-N-acetylmuramoyl-pentapeptide-transferase (EC 2.7.8.13). Genes: mraY (NCTC11862_00181, A0A376CJD2)
  UDP-N-acetyl-alpha-D-muramoyl-L-alanyl-gamma-D-glutamyl-meso-2,6-diaminopimeloyl-D-alanyl-D-alanine + di-trans,octa-cis-undecaprenyl phosphate = di-trans,octa-cis-undecaprenyl diphospho-N-acetyl-alpha-D-muramoyl-L-alanyl-D-glutamyl-meso-2,6-diaminopimeloyl-D-alanyl-D-alanine + UMP [RHEA:28386]
Member: undecaprenyldiphospho-muramoylpentapeptide beta-N-acetylglucosaminyltransferase (EC 2.4.1.227). Genes: murG (NCTC11862_00178, A0A376CIP8)
  di-trans,octa-cis-undecaprenyl diphospho-N-acetyl-alpha-D-muramoyl-L-alanyl-D-glutamyl-meso-2,6-diaminopimeloyl-D-alanyl-D-alanine + UDP-N-acetyl-alpha-D-glucosamine = di-trans,octa-cis-undecaprenyl diphospho-[N-acetyl-alpha-D-glucosaminyl-(1->4)]-N-acetyl-alpha-D-muramoyl-L-alanyl-D-glutamyl-meso-2,6-diaminopimeloyl-D-alanyl-D-alanine + UDP + H(+) [RHEA:31227]
Member: lipid II isoglutaminyl synthase (glutamine-hydrolyzing) (EC 6.3.5.13); glutaminase (EC 3.5.1.2). Genes: gatD (NCTC11862_01202, A0A376CLU4)
  beta-D-GlcNAc-(1->4)-Mur2Ac(oyl-L-Ala-gamma-D-Glu-L-Lys-D-Ala-D-Ala)-di-trans,octa-cis-undecaprenyl diphosphate + L-glutamine + ATP + H2O = beta-D-GlcNAc-(1->4)-Mur2Ac(oyl-L-Ala-D-isoglutaminyl-L-Lys-D-Ala-D-Ala)-di-trans,octa-cis-undecaprenyl diphosphate + L-glutamate + ADP + phosphate + H(+) [RHEA:57928]
  L-glutamine + H2O = L-glutamate + NH4(+) [RHEA:15889]
Member: lipid II isoglutaminyl synthase (glutamine-hydrolyzing) (EC 6.3.5.13). Genes: murT (NCTC11862_01203, A0A376CLP4)
  beta-D-GlcNAc-(1->4)-Mur2Ac(oyl-L-Ala-gamma-D-Glu-L-Lys-D-Ala-D-Ala)-di-trans,octa-cis-undecaprenyl diphosphate + L-glutamine + ATP + H2O = beta-D-GlcNAc-(1->4)-Mur2Ac(oyl-L-Ala-D-isoglutaminyl-L-Lys-D-Ala-D-Ala)-di-trans,octa-cis-undecaprenyl diphosphate + L-glutamate + ADP + phosphate + H(+) [RHEA:57928]
  beta-D-GlcNAc-(1->4)-Mur2Ac(oyl-L-Ala-gamma-D-Glu-L-Lys-D-Ala-D-Ala)-di-trans,octa-cis-undecaprenyl diphosphate + ATP = beta-D-GlcNAc-(1->4)-Mur2Ac(oyl-L-Ala-gamma-D-O-P-Glu-L-Lys-D-Ala-D-Ala)-di-trans,octa-cis-undecaprenyl diphosphate + ADP [RHEA:59488]
  beta-D-GlcNAc-(1->4)-Mur2Ac(oyl-L-Ala-gamma-D-O-P-Glu-L-Lys-D-Ala-D-Ala)-di-trans,octa-cis-undecaprenyl diphosphate + NH4(+) = beta-D-GlcNAc-(1->4)-Mur2Ac(oyl-L-Ala-D-isoglutaminyl-L-Lys-D-Ala-D-Ala)-di-trans,octa-cis-undecaprenyl diphosphate + phosphate + H(+) [RHEA:57932]
Other members. Genes: lppS (NCTC11862_00464, A0A376CJQ3), NCTC11862_01451 (A0A376CN12)
